Biotin biosynthesis in Providencia rustigianii DSM 4541

Class: Cofactor biosynthesis. Proteins placed by automatic annotation (unreviewed entries).

Sub-pathway: 7,8-diaminononanoate from 8-amino-7-oxononanoate (SAM route)
Step 1 of 1: adenosylmethionine--8-amino-7-oxononanoate transaminase (EC 2.6.1.62). Genes: bioA (PROVRUST_04644, D1NXL5)
  (8S)-8-amino-7-oxononanoate + S-adenosyl-L-methionine = S-adenosyl-4-methylsulfanyl-2-oxobutanoate + (7R,8S)-7,8-diammoniononanoate [RHEA:16861]

Sub-pathway: biotin from 7,8-diaminononanoate
Step 1 of 2: dethiobiotin synthase (EC 6.3.3.3). Genes: bioD (PROVRUST_04640, D1NXL1), bioD (PROVRUST_04875, D1NYQ5)
  (7R,8S)-7,8-diammoniononanoate + CO2 + ATP = (4R,5S)-dethiobiotin + ADP + phosphate + 3 H(+) [RHEA:15805]
Step 2 of 2: biotin synthase (EC 2.8.1.6). Genes: bioB (PROVRUST_04643, D1NXL4)
  (4R,5S)-dethiobiotin + (sulfur carrier)-SH + 2 reduced [2Fe-2S]-[ferredoxin] + 2 S-adenosyl-L-methionine = (sulfur carrier)-H + biotin + 2 5'-deoxyadenosine + 2 L-methionine + 2 oxidized [2Fe-2S]-[ferredoxin] [RHEA:22060]

Not placed at a step:
Member: malonyl-[acyl-carrier protein] O-methyltransferase (EC 2.1.1.197). Genes: bioC (PROVRUST_04641, D1NXL2)
  malonyl-[ACP] + S-adenosyl-L-methionine = malonyl-[ACP] methyl ester + S-adenosyl-L-homocysteine [RHEA:17105]
Member: 8-amino-7-oxononanoate synthase (EC 2.3.1.47). Genes: bioF (PROVRUST_04642, D1NXL3)
  6-carboxyhexanoyl-[ACP] + L-alanine + H(+) = (8S)-8-amino-7-oxononanoate + holo-[ACP] + CO2 [RHEA:42288]
Member: pimeloyl-[acyl-carrier protein] methyl ester esterase (EC 3.1.1.85). Genes: bioH (PROVRUST_05781, D1P0W3)
  6-carboxyhexanoyl-[ACP] methyl ester + H2O = 6-carboxyhexanoyl-[ACP] + methanol + H(+) [RHEA:42700]
